One subsystem of EMBL GEMs Aminomonas paucivorans DSM 12260, a genome-scale metabolic model of Aminomonas paucivorans DSM 12260: 4 reactions and 4 genes.
The model file names no subsystems; reactions are grouped by the subsystem or pathway that their identifiers have in BiGG, VMH, KEGG or MetaCyc, so a group may be only a fragment of its pathway.

1. Glutamine synthetase, EC 6.3.1.2
   ATP + L-Glutamate + Ammonium -> ADP + L-Glutamine + H+ + Phosphate  (cytosol)
   Genes: WP_006300520.1

2. Glutaminase, EC 6.3.5.5
   L-Glutamine + H2O -> L-Glutamate + Ammonium  (cytosol)
   Genes: WP_006301192.1

3. Glutamate dehydrogenase  NAD, EC 1.4.1.4
   L-Glutamate + H2O + NAD+ -> 2-Oxoglutarate + H+ + NADH + Ammonium  (cytosol)
   Genes: WP_006299906.1 or WP_006300159.1

4. Glutamate dehydrogenase (NADP), EC 1.4.1.4
   L-Glutamate + H2O + NADP+ <-> 2-Oxoglutarate + H+ + NADPH + Ammonium  (cytosol)
   Genes: WP_006299906.1

Genes: WP_006300520.1, WP_006299906.1, WP_006300159.1, WP_006301192.1

Subsystem: Glutamate metabolism